Organism: Amborella trichopoda
Source: MapMan bin assignment (PLAZA 5.0)

Genes assigned to this bin (4):
ATR0584G265, ATR0665G427, ATR0767G193, ATR1133G049

MapMan bin: Protein modification > phosphorylation > CAMK protein kinase superfamily > SNF1-related protein kinase (SnRK2)
Identifier: 18.4.5.2
Parent bin: Protein modification > phosphorylation > CAMK protein kinase superfamily
